Tetrahydrofolylpolyglutamate biosynthesis in Catharus ustulatus

Class: Cofactor biosynthesis. Proteins placed by automatic annotation (unreviewed entries).

Member: tetrahydrofolate synthase (EC 6.3.2.17). Genes: FPGS (A0A8C3VGI9)
  (6S)-5,6,7,8-tetrahydrofolyl-(gamma-L-Glu)(n) + L-glutamate + ATP = (6S)-5,6,7,8-tetrahydrofolyl-(gamma-L-Glu)(n+1) + ADP + phosphate + H(+) [RHEA:10580]
